Pentose phosphate pathway in Peribacillus glennii

Class: Carbohydrate degradation. Proteins placed by automatic annotation (unreviewed entries).

Sub-pathway: D-ribose 5-phosphate from D-ribulose 5-phosphate (non-oxidative stage)
Step 1 of 1: ribose-5-phosphate isomerase (EC 5.3.1.6). Genes: rpiA (D0466_20650, A0A372L6P1)
  aldehydo-D-ribose 5-phosphate = D-ribulose 5-phosphate [RHEA:14657]

Sub-pathway: D-glyceraldehyde 3-phosphate and beta-D-fructose 6-phosphate from D-ribose 5-phosphate and D-xylulose 5-phosphate (non-oxidative stage)
Step 2 of 3: transaldolase (EC 2.2.1.2). Genes: fsa (D0466_14290, A0A372L9T9)
  D-sedoheptulose 7-phosphate + D-glyceraldehyde 3-phosphate = D-erythrose 4-phosphate + beta-D-fructose 6-phosphate [RHEA:17053]

Sub-pathway: D-ribulose 5-phosphate from D-glucose 6-phosphate (oxidative stage)
Step 1 of 3: glucose-6-phosphate dehydrogenase (NADP(+)) (EC 1.1.1.49); glucose-6-phosphate dehydrogenase [NAD(P)(+)] (EC 1.1.1.363). Genes: zwf (D0466_12550, A0A372LBB1), zwf (D0466_12525, A0A372LBC0), zwf (D0466_07055, A0A372LH52)
  D-glucose 6-phosphate + NADP(+) = 6-phospho-D-glucono-1,5-lactone + NADPH + H(+) [RHEA:15841]
Step 3 of 3: phosphogluconate dehydrogenase (NADP(+)-dependent, decarboxylating) (EC 1.1.1.44). Genes: D0466_07060 (A0A372LHS4)
  6-phospho-D-gluconate + NADP(+) = D-ribulose 5-phosphate + CO2 + NADPH [RHEA:10116]
